phosphatidylcholine biosynthesis II in Fucus serratus
Subsystem of 16bestgem Fucus serratus MALE, a genome-scale metabolic model of Fucus serratus. It holds 5 reactions and 12 genes.

1. phosphoethanolamine N-methyltransferase (2.1.1.103-RXN)
   S-adenosyl-L-methionine + O-phosphoethanolamine → H+ + S-adenosyl-L-homocysteine + N-methylethanolamine phosphate  (cytosol)
   Genes: (F_serratus_M_contig1019_257_1) or (F_serratus_M_contig72_18422_1) or (F_serratus_M_contig601_16663_1 and F_serratus_M_contig66_17573_1) or (F_serratus_M_contig1049_489_1 and F_serratus_M_contig310_10037_1 and F_serratus_M_contig1049_490_1)

2. phosphoethanolamine N-methyltransferase (RXN-5642)
   S-adenosyl-L-methionine + N-methylethanolamine phosphate → H+ + N-dimethylethanolamine phosphate + S-adenosyl-L-homocysteine  (cytosol)
   Genes: (F_serratus_M_contig601_16663_1 and F_serratus_M_contig66_17573_1) or (F_serratus_M_contig72_18422_1) or (F_serratus_M_contig1049_489_1 and F_serratus_M_contig310_10037_1 and F_serratus_M_contig1049_490_1) or (F_serratus_M_contig1019_257_1)

3. phosphoethanolamine N-methyltransferase (RXN-5643)
   S-adenosyl-L-methionine + N-dimethylethanolamine phosphate → S-adenosyl-L-homocysteine + H+ + phosphocholine  (cytosol)
   Genes: (F_serratus_M_contig72_18422_1) or (F_serratus_M_contig601_16663_1 and F_serratus_M_contig66_17573_1) or (F_serratus_M_contig1049_489_1 and F_serratus_M_contig310_10037_1 and F_serratus_M_contig1049_490_1) or (F_serratus_M_contig1019_257_1)

4. CTP:choline-phosphate cytidylyltransferase (2.7.7.15-RXN)
   CTP + phosphocholine + H+ → CDP-choline + diphosphate  (cytosol)
   Genes: F_serratus_M_contig195_5668_1

5. diacylglycerol cholinephosphotransferase (RXN-5781)
   a 1,2-diacyl-sn-glycerol + CDP-choline ⇌ a phosphatidylcholine + CMP + H+  (cytosol)
   Genes: (F_serratus_M_contig1490_3376_1) or (F_serratus_M_contig924_20640_1) or (F_serratus_M_contig3553_11390_1) or (F_serratus_M_contig720_18437_1)

Genes: F_serratus_M_contig1019_257_1, F_serratus_M_contig72_18422_1, F_serratus_M_contig601_16663_1, F_serratus_M_contig66_17573_1, F_serratus_M_contig1049_489_1, F_serratus_M_contig310_10037_1, F_serratus_M_contig1049_490_1, F_serratus_M_contig195_5668_1, F_serratus_M_contig1490_3376_1, F_serratus_M_contig924_20640_1, F_serratus_M_contig3553_11390_1, F_serratus_M_contig720_18437_1